Organism: Zea mays
Source: MapMan bin assignment (MapMan store resource 537)

Genes assigned to this bin (4):
LOC103626744, LOC103642854, LOC103654858, Zm00001d051455

MapMan bin: RNA processing > organelle machinery > RNA homeostasis > ribonuclease activities > exoribonuclease (RNase J)
Identifier: 16.6.3.1.2
Parent bin: RNA processing > organelle machinery > RNA homeostasis > ribonuclease activities
